Organism: Punica granatum
Source: MapMan bin assignment (PLAZA 5.0)

Genes assigned to this bin (1):
- PGR031G1040

MapMan bin: Redox homeostasis > glutathione-based redox regulation > glutathione biosynthesis > glutathione synthetase (GS)
Identifier: 10.3.1.2
Parent bin: Redox homeostasis > glutathione-based redox regulation > glutathione biosynthesis
